A KEGG organism pathway
Organism: Janthinobacterium aestuarii (Prokaryotes > Bacteria > Betaproteobacteria > Janthinobacterium)
Projected from a reference pathway through KEGG orthologs, so not all of it need apply to this organism.
Only part of this genome's gene assignments is listed here.

Reaction sequence 1 (genes listed for only part of it):
Step 1: Acetyl-CoA + Oxaloacetate <=> Citrate. Citrate + CoA <=> Acetyl-CoA + H2O + Oxaloacetate (R00351, EC 2.3.3.5). Catalysed by 2-methylcitrate synthase: prpC (OPV09_19070).
Step 2: Citrate <=> cis-Aconitate. Citrate <=> cis-Aconitate + H2O (R01325, EC 4.2.1.3). Catalysed by aconitate hydratase A / 2-methylisocitrate dehydratase: acnA (OPV09_21895).
Step 3: cis-Aconitate <=> Isocitrate. Isocitrate <=> cis-Aconitate + H2O (R01900, EC 4.2.1.3). Catalysed by aconitate hydratase A / 2-methylisocitrate dehydratase: acnA.
Step 4: Isocitrate => Glyoxylate. Reaction R00479.
Step 5: Acetyl-CoA + Glyoxylate <=> (S)-Malate. (S)-Malate + CoA <=> Acetyl-CoA + H2O + Glyoxylate (R00472, EC 2.3.3.9). Catalysed by malate synthase: aceB (OPV09_17805).
Step 6: (S)-Malate <=> Oxaloacetate. Reaction R00342.

Further reactions:
Acetyl-CoA => Acetoacetyl-CoA. 2 Acetyl-CoA <=> CoA + Acetoacetyl-CoA (R00238, EC 2.3.1.9). Catalysed by acetyl-CoA C-acetyltransferase: OPV09_00740.
Glycolate + Oxygen <=> Glyoxylate + Hydrogen peroxide (R00475, EC 1.1.3.15). Catalysed by glycolate dehydrogenase FAD-linked subunit: OPV09_05525; glycolate dehydrogenase FAD-binding subunit: glcE (OPV09_05530); glycolate dehydrogenase iron-sulfur subunit: glcF (OPV09_05535).
Glycine => L-Serine. 5,10-Methylenetetrahydrofolate + Glycine + H2O <=> Tetrahydrofolate + L-Serine (R00945, EC 2.1.2.1). Catalysed by glycine hydroxymethyltransferase: glyA (OPV09_09290).
Glycine => Ammonia. Glycine + Tetrahydrofolate + NAD+ <=> 5,10-Methylenetetrahydrofolate + Ammonia + CO2 + NADH + H+ (R01221, EC 1.4.1.27). Catalysed by glycine cleavage system P protein (glycine dehydrogenase): gcvP (OPV09_13195); glycine cleavage system T protein (aminomethyltransferase): gcvT (OPV09_13205); glycine cleavage system H protein: gcvH (OPV09_13200).
Formate <=> CO2. Formate + NAD+ <=> H+ + CO2 + NADH (R00519, EC 1.17.1.9). Catalysed by formate dehydrogenase major subunit: fdnG (OPV09_20160); formate dehydrogenase iron-sulfur subunit: fdxH (OPV09_20155).
Glycolate => Glyoxylate. Glycolate + Acceptor <=> Glyoxylate + Reduced acceptor (R00476, EC 1.1.99.14). Catalysed by glycolate dehydrogenase FAD-linked subunit: OPV09_05525; glycolate dehydrogenase FAD-binding subunit: glcE; glycolate dehydrogenase iron-sulfur subunit: glcF.
Hydroxypyruvate <=> 2-Hydroxy-3-oxopropanoate (R01394, EC 5.3.1.22). Catalysed by hydroxypyruvate isomerase: otnI (OPV09_09980).
D-Glycerate => 2-Phospho-D-glycerate. D-Glycerate + ATP <=> 2-Phospho-D-glycerate + ADP (R08572, EC 2.7.1.165). Catalysed by glycerate 2-kinase: OPV09_09650.
Acetate => Acetyl-CoA. ATP + Acetate + CoA <=> AMP + Diphosphate + Acetyl-CoA (R00235, EC 6.2.1.1). Catalysed by acetyl-CoA synthetase: acs (OPV09_07035).
4-Hydroxy-2-oxoglutarate <=> Pyruvate + Glyoxylate (R00470, EC 4.1.3.42). Catalysed by 2-dehydro-3-deoxyphosphogluconate aldolase / (4S)-4-hydroxy-2-oxoglutarate aldolase: OPV09_01800.
N-Formylderivatives => Formate. N-Formyl-L-glutamate + H2O <=> Formate + L-Glutamate (R00525, EC 3.5.1.68). Catalysed by N-formylglutamate deformylase: hutG (OPV09_26530).
N-Formylderivatives => Formate. 10-Formyltetrahydrofolate + H2O <=> Formate + Tetrahydrofolate (R00944, EC 3.5.1.10). Catalysed by formyltetrahydrofolate deformylase: purU (OPV09_10150).
meso-Tartaric acid <=> 2-Hydroxy-3-oxosuccinate. meso-Tartaric acid + NAD+ <=> 2-Hydroxy-3-oxosuccinate + NADH + H+ (R02545, EC 1.1.1.93). Catalysed by tartrate dehydrogenase/decarboxylase / D-malate dehydrogenase: OPV09_28215.
(R,R)-Tartaric acid <=> 2-Hydroxy-3-oxosuccinate. (R,R)-Tartaric acid + NAD+ <=> 2-Hydroxy-3-oxosuccinate + NADH + H+ (R06180, EC 1.1.1.93). Catalysed by tartrate dehydrogenase/decarboxylase / D-malate dehydrogenase: OPV09_28215.

Name of this pathway: Glyoxylate and dicarboxylate metabolism - Janthinobacterium aestuarii
KEGG pathway jae00630
Class: Metabolism > Carbohydrate metabolism

Modules complete in this genome:
Glyoxylate cycle (M00012)
